Organism: Rattus norvegicus (translated from human by orthology)

Regulation collected from pathway and interaction resources:
- Myc (Myc proto-oncogene protein) inhibits [this gene product] [SPIKE; PMID 17093053]
- A0A0G2JSI8 regulates transcription of [this gene product] [HTRIdb; PMID 20610535]
- Binding partners, no direction known: App [HINT, InnateDB; PMID 21244100, 21832049]

Target: Olfml2a
Identifier: D3ZMR0